Glycine and Serine Metabolism in Izhakiella capsodis N6PO6
Subsystem of EMBL GEMs Izhakiella capsodis N6PO6, a genome-scale metabolic model of Izhakiella capsodis N6PO6. It holds 9 reactions and 8 genes.
The model file names no subsystems; reactions are grouped by the subsystem or pathway that their identifiers have in BiGG, VMH, KEGG or MetaCyc, so a group may be only a fragment of its pathway.

reaction | equation | compartment | EC | gene rule | PMID
DSERDHr: D-serine dehydrogenase | NADP+ + D-Serine <=> 2-Aminomalonate semialdehyde + H+ + NADPH | cytosol | - | WP_092875072.1 | -
LSERDHr: L-serine dehydrogenase | NADP+ + L-Serine <=> 2-Aminomalonate semialdehyde + H+ + NADPH | cytosol | 1.1.1.276 | WP_092875072.1 | -
GLYCK2: Glycerate kinase | ATP + (R)-Glycerate => D-Glycerate 2-phosphate + ADP + H+ | cytosol | 2.7.1.31 | WP_092875831.1 | -
PGCD: Phosphoglycerate dehydrogenase | 3-Phospho-D-glycerate + NAD+ => 3-Phosphohydroxypyruvate + H+ + NADH | cytosol | 1.1.1.95 | WP_092875649.1 | -
PSERT: Phosphoserine transaminase | 3-Phosphohydroxypyruvate + L-Glutamate => 2-Oxoglutarate + O-Phospho-L-serine | cytosol | 2.6.1.52 | WP_092873953.1 | -
PSP_L: Phosphoserine phosphatase (L-serine) | H2O + O-Phospho-L-serine => Phosphate + L-Serine | cytosol | 3.1.3.3 | WP_092876539.1 | -
GHMT2r: Glycine hydroxymethyltransferase, reversible | L-Serine + 5,6,7,8-Tetrahydrofolate <=> Glycine + H2O + 5,10-Methylenetetrahydrofolate | cytosol | 2.1.2.1 | WP_092875968.1 | -
SERD_L: L-serine deaminase | L-Serine => Ammonium + Pyruvate | cytosol | 4.3.1.19 | WP_092878058.1 or WP_092878470.1 | -
THRD: L-threonine dehydrogenase | NAD+ + L-Threonine => L-2-Amino-3-oxobutanoate + H+ + NADH | cytosol | 1.1.1.103 | - | -